Citrate cycle (TCA cycle) - Hibiscus syriacus (Rose-of-Sharon)
KEGG pathway hsyr00020
Organism: Hibiscus syriacus (Rose-of-Sharon) (Eukaryotes > Plants > Eudicots > Mallow family)
Genes are placed on KEGG's reference pathway by orthology. The organism may not use every step.
Class: Metabolism > Carbohydrate metabolism

The citrate cycle (TCA cycle, Krebs cycle) is an important aerobic pathway for the final steps of the oxidation of carbohydrates and fatty acids. The cycle starts with acetyl-CoA, the activated form of acetate, derived from glycolysis and pyruvate oxidation for carbohydrates and from beta oxidation of fatty acids. The two-carbon acetyl group in acetyl-CoA is transferred to the four-carbon compound of oxaloacetate to form the six-carbon compound of citrate. In a series of reactions two carbons in citrate are oxidized to CO2 and the reaction pathway supplies NADH for use in the oxidative phosphorylation and other metabolic processes. The pathway also supplies important precursor metabolites including 2-oxoglutarate. At the end of the cycle the remaining four-carbon part is transformed back to oxaloacetate. According to the genome sequence data, many organisms seem to lack genes for the full cycle, but contain genes for specific segments.

Citrate cycle, first carbon oxidation, oxaloacetate => 2-oxoglutarate (module M00010, complete in this genome):
1) Oxaloacetate + Acetyl-CoA <=> Citrate. Citrate + CoA <=> Acetyl-CoA + H2O + Oxaloacetate (R00351, EC 2.3.3.1). Catalysed by citrate synthase: 120131308, 120215027, 120135825, 120121795, 120140566, 120190588.
2) Citrate <=> Isocitrate. Citrate <=> cis-Aconitate + H2O (R01325, EC 4.2.1.3). Catalysed by aconitate hydratase: 120178936, 120183827, 120184320, 120153123, 120169483. Then: Isocitrate <=> cis-Aconitate + H2O (R01900, EC 4.2.1.3). Catalysed by aconitate hydratase: 120178936, 120183827, 120184320, 120153123, 120169483. Alternatively: Citrate <=> Isocitrate (R01324, EC 4.2.1.3). Catalysed by aconitate hydratase: 120178936, 120183827, 120184320, 120153123, 120169483.
3) Isocitrate => 2-Oxoglutarate. Isocitrate + NADP+ <=> Oxalosuccinate + NADPH + H+ (R01899, EC 1.1.1.42). Catalysed by isocitrate dehydrogenase: 120197124, 120169981, 120123306, 120141442, 120125206, 120177121, 120161818. Then: Oxalosuccinate <=> 2-Oxoglutarate + CO2 (R00268, EC 1.1.1.42). Catalysed by isocitrate dehydrogenase: 120197124, 120169981, 120123306, 120141442, 120125206, 120177121, 120161818. Alternatively: Isocitrate + NADP+ <=> 2-Oxoglutarate + CO2 + NADPH + H+ (R00267, EC 1.1.1.42). Catalysed by isocitrate dehydrogenase: 120197124, 120169981, 120123306, 120141442, 120125206, 120177121, 120161818. Alternatively: Isocitrate + NAD+ <=> 2-Oxoglutarate + CO2 + NADH + H+ (R00709, EC 1.1.1.41). Catalysed by isocitrate dehydrogenase (NAD+): 120130629, 120130655, 120214207, 120115859, 120132337, 120180917, 120182049, 120150713, 120174611.

Pyruvate oxidation, pyruvate => acetyl-CoA (module M00307, complete in this genome):
1) Pyruvate + Thiamin diphosphate => 2-(alpha-Hydroxyethyl)thiamine diphosphate. Pyruvate + Thiamin diphosphate <=> 2-(alpha-Hydroxyethyl)thiamine diphosphate + CO2 (R00014, EC 1.2.4.1). Catalysed by pyruvate dehydrogenase E1 component subunit alpha: 120148553, 120215246, 120149470, 120184683, 120120208, 120188597, 120205671, 120206499; pyruvate dehydrogenase E1 component subunit beta: 120196337, 120131505, 120216108, 120216865, 120184243, 120203141, 120204134, 120171306, 120171965, 120123925, 120190672, 120176045, 120128180.
2) 2-(alpha-Hydroxyethyl)thiamine diphosphate + Enzyme N6-(lipoyl)lysine <=> [Dihydrolipoyllysine-residue acetyltransferase] S-acetyldihydrolipoyllysine + Thiamin diphosphate (R03270, EC 1.2.4.1). Catalysed by pyruvate dehydrogenase E1 component subunit alpha: 120148553, 120215246, 120149470, 120184683, 120120208, 120188597, 120205671, 120206499; pyruvate dehydrogenase E1 component subunit beta: 120196337, 120131505, 120216108, 120216865, 120184243, 120203141, 120204134, 120171306, 120171965, 120123925, 120190672, 120176045, 120128180.
3) [Dihydrolipoyllysine-residue acetyltransferase] S-acetyldihydrolipoyllysine <=> Acetyl-CoA + Enzyme N6-(dihydrolipoyl)lysine. Acetyl-CoA + Enzyme N6-(dihydrolipoyl)lysine <=> CoA + [Dihydrolipoyllysine-residue acetyltransferase] S-acetyldihydrolipoyllysine (R02569, EC 2.3.1.12). Catalysed by pyruvate dehydrogenase E2 component (dihydrolipoyllysine-residue acetyltransferase): 120213217, 120180699, 120197685, 120131612, 120148526, 120133350, 120217067, 120156247, 120190271, 120174727.
Alternative to steps 1-3: Pyruvate => Acetyl-CoA. Pyruvate + CoA + NAD+ <=> Acetyl-CoA + CO2 + NADH + H+ (R00209, EC 1.2.1.104). Catalysed by pyruvate dehydrogenase E1 component subunit alpha: 120148553, 120215246, 120149470, 120184683, 120120208, 120188597, 120205671, 120206499; pyruvate dehydrogenase E1 component subunit beta: 120196337, 120131505, 120216108, 120216865, 120184243, 120203141, 120204134, 120171306, 120171965, 120123925, 120190672, 120176045, 120128180; dihydrolipoyl dehydrogenase: 120213885, 120114971, 120198870, 120152579, 120188461, 120158583, 120178536; pyruvate dehydrogenase E2 component (dihydrolipoyllysine-residue acetyltransferase): 120213217, 120180699, 120197685, 120131612, 120148526, 120133350, 120217067, 120156247, 120190271, 120174727.
4) Enzyme N6-(dihydrolipoyl)lysine <=> Enzyme N6-(lipoyl)lysine. Enzyme N6-(dihydrolipoyl)lysine + NAD+ <=> Enzyme N6-(lipoyl)lysine + NADH + H+ (R07618, EC 1.8.1.4). Catalysed by dihydrolipoyl dehydrogenase: 120213885, 120114971, 120198870, 120152579, 120188461, 120158583, 120178536.

Citrate cycle (TCA cycle, Krebs cycle) (module M00009, partly present):
1) Acetyl-CoA + Oxaloacetate <=> Citrate. Reaction R00351 (120131308, 120215027, 120135825, 120121795, 120140566, 120190588), as in step 1 of module M00010.
2) Citrate <=> Isocitrate. Reaction R01325 (120178936, 120183827, 120184320, 120153123, 120169483), as in step 2 of module M00010. Then: Reaction R01900 (120178936, 120183827, 120184320, 120153123, 120169483), as in step 2 of module M00010. Alternatively: Reaction R01324 (120178936, 120183827, 120184320, 120153123, 120169483), as in step 2 of module M00010.
3) Isocitrate => 2-Oxoglutarate. Reaction R01899 (120197124, 120169981, 120123306, 120141442, 120125206, 120177121, 120161818), as in step 3 of module M00010. Then: Reaction R00268 (120197124, 120169981, 120123306, 120141442, 120125206, 120177121, 120161818), as in step 3 of module M00010. Alternatively: Reaction R00267 (120197124, 120169981, 120123306, 120141442, 120125206, 120177121, 120161818), as in step 3 of module M00010. Alternatively: Reaction R00709 (120130629, 120130655, 120214207, 120115859, 120132337, 120180917, 120182049, 120150713, 120174611), as in step 3 of module M00010.
4) 2-Oxoglutarate + Enzyme N6-(lipoyl)lysine => [Dihydrolipoyllysine-residue succinyltransferase] S-succinyldihydrolipoyllysine. 2-Oxoglutarate + Thiamin diphosphate <=> 3-Carboxy-1-hydroxypropyl-ThPP + CO2 (R00621, EC 1.2.4.2). Catalysed by 2-oxoglutarate dehydrogenase E1 component: 120115441, 120187553, 120205800. Then: 3-Carboxy-1-hydroxypropyl-ThPP + Enzyme N6-(lipoyl)lysine <=> [Dihydrolipoyllysine-residue succinyltransferase] S-succinyldihydrolipoyllysine + Thiamin diphosphate (R03316, EC 1.2.4.2). Catalysed by 2-oxoglutarate dehydrogenase E1 component: 120115441, 120187553, 120205800. Alternatively: 2-Oxoglutarate + Enzyme N6-(lipoyl)lysine <=> [Dihydrolipoyllysine-residue succinyltransferase] S-succinyldihydrolipoyllysine + CO2 (R01700, EC 1.2.4.2). Catalysed by 2-oxoglutarate dehydrogenase E1 component: 120115441, 120187553, 120205800.
5) [Dihydrolipoyllysine-residue succinyltransferase] S-succinyldihydrolipoyllysine <=> Succinyl-CoA + Enzyme N6-(dihydrolipoyl)lysine. Succinyl-CoA + Enzyme N6-(dihydrolipoyl)lysine <=> CoA + [Dihydrolipoyllysine-residue succinyltransferase] S-succinyldihydrolipoyllysine (R02570, EC 2.3.1.61). Catalysed by 2-oxoglutarate dehydrogenase E2 component (dihydrolipoamide succinyltransferase): 120129584, 120197782, 120202431, 120170370, 120189411, 120160461.
6) Enzyme N6-(dihydrolipoyl)lysine <=> Enzyme N6-(lipoyl)lysine. Reaction R07618 (120213885, 120114971, 120198870, 120152579, 120188461, 120158583, 120178536), as in step 4 of module M00307.
7) Succinyl-CoA <=> Succinate. GTP + Succinate + CoA <=> GDP + Orthophosphate + Succinyl-CoA (R00432, EC 6.2.1.4). Catalysed by succinyl-CoA synthetase alpha subunit: 120163742, 120132042, 120215006, 120149563, 120134010; succinyl-CoA synthetase beta subunit: 120133221, 120166137, 120166138, 120167730, 120167732. Alternatively: ITP + Succinate + CoA <=> IDP + Orthophosphate + Succinyl-CoA (R00727, EC 6.2.1.4). Catalysed by succinyl-CoA synthetase alpha subunit: 120163742, 120132042, 120215006, 120149563, 120134010; succinyl-CoA synthetase beta subunit: 120133221, 120166137, 120166138, 120167730, 120167732.
8) Succinate <=> Fumarate. Quinone + Succinate <=> Hydroquinone + Fumarate (R02164, EC 1.3.5.1). Catalysed by succinate dehydrogenase (ubiquinone) flavoprotein subunit: 120130920, 120152465, 120153144; succinate dehydrogenase (ubiquinone) iron-sulfur subunit: 120121682, 120195743; succinate dehydrogenase (ubiquinone) cytochrome b560 subunit: 120113825, 120162624, 120116736, 120185436.
9) Fumarate <=> (S)-Malate. (S)-Malate <=> Fumarate + H2O (R01082, EC 4.2.1.2). Catalysed by fumarate hydratase, class II: 120165500, 120120238, 120188644, 120189075, 120172412.
10) (S)-Malate <=> Oxaloacetate. (S)-Malate + NAD+ <=> Oxaloacetate + NADH + H+ (R00342, EC 1.1.1.37). Catalysed by malate dehydrogenase: 120114588, 120201195, 120201499, 120218296, 120208294, 120161360; malate dehydrogenase: 120114150, 120132457, 120181371, 120199920, 120134689, 120201665, 120168867, 120219449, 120205239, 120125638, 120142806, 120158576.

Further reactions:
Acetyl-CoA + Oxaloacetate <=> Citrate. ATP + Citrate + CoA <=> ADP + Orthophosphate + Acetyl-CoA + Oxaloacetate (R00352, EC 2.3.3.8). Catalysed by ATP citrate (pro-S)-lyase: 120213087, 120163474, 120115697, 120216091, 120150644, 120183231, 120184294, 120204427, 120142630, 120127926.
Oxaloacetate => Phosphoenolpyruvate. ATP + Oxaloacetate <=> ADP + Phosphoenolpyruvate + CO2 (R00341, EC 4.1.1.49). Catalysed by phosphoenolpyruvate carboxykinase (ATP): 120166906, 120138129, 120141834, 120126713, 120195597.

Compounds on the reference map, across all species:
Pyruvate; Acetyl-CoA; 2-Oxoglutarate; Oxaloacetate; Succinate; Thiamin diphosphate; Phosphoenolpyruvate; Succinyl-CoA; Fumarate; (S)-Malate; Citrate; Isocitrate; cis-Aconitate; 2-(alpha-Hydroxyethyl)thiamine diphosphate; Oxalosuccinate; 3-Carboxy-1-hydroxypropyl-ThPP; Enzyme N6-(lipoyl)lysine; Enzyme N6-(dihydrolipoyl)lysine; [Dihydrolipoyllysine-residue succinyltransferase] S-succinyldihydrolipoyllysine; [Dihydrolipoyllysine-residue acetyltransferase] S-acetyldihydrolipoyllysine

Modules complete in this genome:
Citrate cycle, first carbon oxidation, oxaloacetate => 2-oxoglutarate (M00010)
Gluconeogenesis, oxaloacetate => fructose-6P (M00003)
Pyruvate oxidation, pyruvate => acetyl-CoA (M00307)

Related pathways:
Glycolysis / Gluconeogenesis; Ascorbate and aldarate metabolism; Fatty acid biosynthesis; Fatty acid elongation; Fatty acid degradation; Oxidative phosphorylation; Arginine biosynthesis; Alanine, aspartate and glutamate metabolism; Valine, leucine and isoleucine degradation; Tyrosine metabolism; D-Amino acid metabolism; Glyoxylate and dicarboxylate metabolism
